Organism: Liquorilactobacillus mali KCTC 3596 = DSM 20444. Proteins placed by automatic annotation (unreviewed entries).

Sub-pathway: D-fructose 6-phosphate from N-acetylneuraminate
Step 5 of 5: glucosamine-6-phosphate deaminase (EC 3.5.99.6). Genes: nagB (FD00_GL000582, A0A0R2E319)
  alpha-D-glucosamine 6-phosphate + H2O = beta-D-fructose 6-phosphate + NH4(+) [RHEA:12172]

Pathway: N-acetylneuraminate degradation (amino-sugar metabolism) in Liquorilactobacillus mali KCTC 3596 = DSM 20444.
